Carbohydrate metabolism > nucleotide sugar biosynthesis > UDP-N-acetylglucosamine biosynthesis > de novo biosynthesis
Brachypodium distachyon, MapMan bin assignment (PLAZA 5.0)

Identifier: 3.13.9.1
Parent bin: Carbohydrate metabolism > nucleotide sugar biosynthesis > UDP-N-acetylglucosamine biosynthesis
Child terms with annotated genes: Carbohydrate metabolism > nucleotide sugar biosynthesis > UDP-N-acetylglucosamine biosynthesis > de novo biosynthesis > glutamine:fructose-6-phosphate amidotransferase (3); Carbohydrate metabolism > nucleotide sugar biosynthesis > UDP-N-acetylglucosamine biosynthesis > de novo biosynthesis > glucosamine 6-phosphate N-acetyltransferase (2); Carbohydrate metabolism > nucleotide sugar biosynthesis > UDP-N-acetylglucosamine biosynthesis > de novo biosynthesis > N-acetylglucosamine-phosphate mutase (1); Carbohydrate metabolism > nucleotide sugar biosynthesis > UDP-N-acetylglucosamine biosynthesis > de novo biosynthesis > UDP-N-acetylglucosamine pyrophosphorylase (2)

Carbohydrate metabolism > nucleotide sugar biosynthesis > UDP-N-acetylglucosamine biosynthesis > de novo biosynthesis > glutamine:fructose-6-phosphate amidotransferase (3):
- Bradi4g26425
- Bradi4g26431
- LOC100841284 (glutamine--fructose-6-phosphate aminotransferase [isomerizing] 2)

Carbohydrate metabolism > nucleotide sugar biosynthesis > UDP-N-acetylglucosamine biosynthesis > de novo biosynthesis > glucosamine 6-phosphate N-acetyltransferase (2):
- LOC100839517 (probable glucosamine 6-phosphate N-acetyltransferase 2)
- LOC100830456 (glucosamine 6-phosphate N-acetyltransferase 1)

Carbohydrate metabolism > nucleotide sugar biosynthesis > UDP-N-acetylglucosamine biosynthesis > de novo biosynthesis > N-acetylglucosamine-phosphate mutase (1):
- LOC100841669 (phosphoacetylglucosamine mutase)

Carbohydrate metabolism > nucleotide sugar biosynthesis > UDP-N-acetylglucosamine biosynthesis > de novo biosynthesis > UDP-N-acetylglucosamine pyrophosphorylase (2):
- LOC100834220 (UDP-N-acetylglucosamine diphosphorylase 1)
- LOC100837749 (UDP-N-acetylglucosamine diphosphorylase 2)
